Glycine, serine and threonine metabolism in Senegalimassilia faecalis
Subsystem of 2509433.3 (emmamglass/ProbioticsAndWomensHealth), a genome-scale metabolic model of Senegalimassilia faecalis. It holds 14 reactions and 21 genes.
The model file names no subsystems; reactions are grouped by the subsystem or pathway that their identifiers have in BiGG, VMH, KEGG or MetaCyc, so a group may be only a fragment of its pathway.
Identifiers like pcat:Pcatena_05720 are KEGG genes, often of other species, which seem to stand in for this genome's matching genes.

- phosphoserine + H2O -> Phosphate + L-Serine in the cytosol. L-O-Phosphoserine phosphohydrolase (EC 3.1.3.3), encoded by pcat:Pcatena_05720 or afg:AFULGI_00024080 or obj:EIO64_17430 or obj:EIO64_02585.
- L-Serine -> NH3 + Pyruvate in the cytosol. L-Serine Ammonia-Lyase (EC 4.2.1.13, 4.3.1.17, 4.3.1.19), encoded by rum:CK1_11850 or ele:Elen_0952.
- L-Serine + Tetrahydrofolate <-> 5-10-Methylenetetrahydrofolate + H2O + Glycine in the cytosol. 5,10-Methylenetetrahydrofolate:glycine hydroxymethyltransferase (EC 2.1.2.1), encoded by aeq:AEQU_0735 or fnc:HMPREF0946_01282.
- Glycine + L-Arginine <-> Glycocyamine + Ornithine in the cytosol. Arginine-Glycine Transamidinase (EC 2.1.4.1), encoded by gpa:GPA_26090.
- ATP + L-Homoserine -> O-Phospho-L-homoserine + ADP + H+ in the cytosol. ATP:L-homoserine O-phosphotransferase (EC 2.7.1.39), encoded by obj:EIO64_17430.
- H2O + O-Phospho-L-homoserine -> Phosphate + L-Threonine in the cytosol. O-Phospho-L-homoserine phospho-lyase (adding water) (EC 4.2.3.1, 4.2.99.2), encoded by eyy:EGYY_22440.
- L-Threonine -> 2-Oxobutyrate + NH3 in the cytosol. L-serine dehydratase (EC 4.3.1.19), encoded by rum:CK1_11850.
- 3-Phosphoglycerate + NAD <-> 3-Phosphonooxypyruvate + NADH + H+ in the cytosol. Phosphoglycerate Dehydrogenase (EC 1.1.1.95), encoded by gpa:GPA_02770 or eyy:EGYY_18210 or aeq:AEQU_0546.
- 2-Oxoglutarate + phosphoserine <-> L-Glutamate + 3-Phosphonooxypyruvate in the cytosol. 3Php Transaminase (EC 2.6.1.52), encoded by aeq:AEQU_0926.
- ATP + L-Aspartate <-> ADP + 4-Phospho-L-aspartate in the cytosol. Aspartate Kinase (EC 2.7.2.4), encoded by ele:Elen_2702.
- 4-Phospho-L-aspartate + NADPH + H+ <-> L-Aspartate4-semialdehyde + NADP + Phosphate in the cytosol. Aspartate-Semialdehyde Dehydrogenase (EC 1.2.1.11), encoded by aeq:AEQU_1517 or kci:CKCE_0405.
- NAD + L-Homoserine <-> NADH + H+ + L-Aspartate4-semialdehyde in the cytosol. Homoserine Dehydrogenase (EC 1.1.1.3), encoded by ele:Elen_0280.
- NADP + L-Homoserine <-> NADPH + H+ + L-Aspartate4-semialdehyde in the cytosol. Homoserine Dehydrogenase (EC 1.1.1.3), encoded by ele:Elen_0280.
- Ectoine + H2O <-> (2S)-2-acetamido-4-aminobutanoate in the cytosol. R09800 (EC 3.5.4.44), encoded by bic:LMTR13_25345 or same:SAMCFNEI73_pB0212 or htq:FRZ44_08400.

Genes: rum:CK1_11850, ele:Elen_0952, aeq:AEQU_1517, kci:CKCE_0405, pcat:Pcatena_05720, afg:AFULGI_00024080, obj:EIO64_17430, obj:EIO64_02585, aeq:AEQU_0735, fnc:HMPREF0946_01282, gpa:GPA_02770, eyy:EGYY_18210, aeq:AEQU_0546, ele:Elen_2702, eyy:EGYY_22440, ele:Elen_0280, bic:LMTR13_25345, same:SAMCFNEI73_pB0212, htq:FRZ44_08400, aeq:AEQU_0926, gpa:GPA_26090